Glycolysis in Cryobacterium flavum CGMCC 1 11215
Subsystem of EMBL GEMs Cryobacterium flavum CGMCC 1 11215, a genome-scale metabolic model of Cryobacterium flavum CGMCC 1 11215. It holds 3 reactions and 2 genes.
The model file names no subsystems; reactions are grouped by the subsystem or pathway that their identifiers have in BiGG, VMH, KEGG or MetaCyc, so a group may be only a fragment of its pathway.

1. Dehydrogluconokinase (2DHGLCK), EC 2.7.1.13
   ATP + 2 H+ + 2-Dehydro-D-gluconate -> ADP + 6-Phospho-2-dehydro-D-gluconate  (cytosol)
   Genes: WP_092340281.1

2. Phosphogluconate 2 dehydrogenase (PGLCNDH), EC 1.1.1.43
   NADPH + 6-Phospho-2-dehydro-D-gluconate <-> 6-Phospho-D-gluconate + 2 H+ + NADP+  (cytosol)
   Genes: WP_092338658.1

3. GADktpp, EC 1.1.99.3
   FAD [cytosol] + D-Gluconate [periplasm] <-> FADH2 [cytosol] + 2-Dehydro-D-gluconate [periplasm]